One subsystem of AGORA2 Clostridium sporosphaeroides DSM 1294, a genome-scale metabolic model of Clostridium sporosphaeroides DSM 1294, version 2.01: 8 reactions and 7 genes.

reaction | equation | compartment | EC | gene rule | PMID
N-acetylglutamate synthase | Acetyl-CoA + L-glutamate → N-acetyl-L-glutamate(2-) + CoA + H+ | cytosol | 2.3.1.1 | 1121334.3.2599_19_1.peg or 1121334.3.2599_19_1.peg | -
Acetylornithine deacetylase, reversible | N(2)-acetyl-L-ornithine + H2O ⇌ Acetate + Ornithine | cytosol | 3.5.1.14, 3.5.1.16 | 1121334.3.2597_8.peg | -
L Citrulline N5 carbamoyldihydrolase | L-citrulline + H2O + 2 H+ ⇌ CO2 + Ammonium + Ornithine | cytosol | - | g.29574.CDS.2165 | -
ornithine carbamoyltransferase | Carbamoyl phosphate + Ornithine ⇌ L-citrulline + H+ + phosphate | cytosol | 2.1.3.3 | 1121334.3.2596_21.peg | -
Ornithine Decarboxylase | H+ + Ornithine → CO2 + Putrescine | cytosol | 4.1.1.17 | g.29574.CDS.2272 | -
Spermidine Synthase | S-Adenosylmethioninamine + Putrescine → 5-Methylthioadenosine + H+ + Spermidine | cytosol | 2.5.1.16 | g.29574.CDS.1847 | -
N-acetyl-g-glutamyl-phosphate reductase | 2-acetamido-5-oxopentanoate + NADP+ + phosphate ⇌ N-acetyl-L-gamma-glutamyl phosphate(3-) + H+ + NADPH | cytosol | 1.2.1.38 | 1121334.3.2598_5.peg | -
L-Glutamate 5-Semialdehyde Dehydratase (Spontaneous) | L-Glutamate 5-semialdehyde → 1-Pyrroline-5-carboxylate + H2O + H+ | cytosol | - | - | -

Genes: 1121334.3.2599_19_1.peg, 1121334.3.2597_8.peg, 1121334.3.2598_5.peg, g.29574.CDS.2165, 1121334.3.2596_21.peg, g.29574.CDS.2272, g.29574.CDS.1847

Subsystem: Urea cycle